Dimethylallyl diphosphate biosynthesis in Pandoraea bronchicola

Class: Isoprenoid biosynthesis. Proteins placed by automatic annotation (unreviewed entries).

Sub-pathway: dimethylallyl diphosphate from (2E)-4-hydroxy-3-methylbutenyl diphosphate
Step 1 of 1: 4-hydroxy-3-methylbut-2-enyl diphosphate reductase (EC 1.17.7.4). Genes: ispH (PBR20603_02439, A0A5E5BS90)
  isopentenyl diphosphate + 2 oxidized [2Fe-2S]-[ferredoxin] + H2O = (2E)-4-hydroxy-3-methylbut-2-enyl diphosphate + 2 reduced [2Fe-2S]-[ferredoxin] + 2 H(+) [RHEA:24488]
  dimethylallyl diphosphate + 2 oxidized [2Fe-2S]-[ferredoxin] + H2O = (2E)-4-hydroxy-3-methylbut-2-enyl diphosphate + 2 reduced [2Fe-2S]-[ferredoxin] + 2 H(+) [RHEA:24825]
Step 1 of 1: 4-hydroxy-3-methylbut-2-enyl diphosphate reductase (EC 1.17.7.4). Genes: ispH (PBR20603_03214, A0A5E5BUY9)
  dimethylallyl diphosphate + 2 oxidized [2Fe-2S]-[ferredoxin] + H2O = (2E)-4-hydroxy-3-methylbut-2-enyl diphosphate + 2 reduced [2Fe-2S]-[ferredoxin] + 2 H(+) [RHEA:24825]
  isopentenyl diphosphate + 2 oxidized [2Fe-2S]-[ferredoxin] + H2O = (2E)-4-hydroxy-3-methylbut-2-enyl diphosphate + 2 reduced [2Fe-2S]-[ferredoxin] + 2 H(+) [RHEA:24488]
